One subsystem of EMBL GEMs Corynebacterium capitovis DSM 44611, a genome-scale metabolic model of Corynebacterium capitovis DSM 44611: 58 reactions and 34 genes.
The model file names no subsystems; reactions are grouped by the subsystem or pathway that their identifiers have in BiGG, VMH, KEGG or MetaCyc, so a group may be only a fragment of its pathway.

- AMP + ATP <-> 2 ADP in the cytosol. Adenylate kinase (EC 2.7.4.3), encoded by WP_018017505.1.
- AMP + GTP <-> ADP + GDP in the cytosol. Adentylate kinase (GTP) (EC 2.7.4.4), encoded by WP_018017505.1.
- ATP -> CAMP + Diphosphate in the cytosol. Adenylate cyclase (EC 4.6.1.1), encoded by WP_018017098.1 or WP_018017366.1.
- CAMP + H2O -> AMP + H+ in the cytosol. 3',5'-cyclic-nucleotide phosphodiesterase (EC 3.1.4.53), no gene assigned.
- AMP + H2O -> Adenine + Alpha-D-Ribose 5-phosphate in the cytosol. AMP nucleosidase (EC 3.2.2.4), encoded by WP_018017268.1.
- Adenine + 5-Phospho-alpha-D-ribose 1-diphosphate -> AMP + Diphosphate in the cytosol. Adenine phosphoribosyltransferase (EC 2.4.2.8), encoded by WP_018016954.1.
- Adenosine + Phosphate <-> Adenine + Alpha-D-Ribose 1-phosphate in the cytosol. Purine-nucleoside phosphorylase (Adenosine) (EC 2.4.2.1), no gene assigned.
- Phosphate + Uridine <-> Alpha-D-Ribose 1-phosphate + Uracil in the cytosol. Pyrimidine-nucleoside phosphorylase (uracil) (EC 2.4.2.3), no gene assigned.
- 5-Phospho-alpha-D-ribose 1-diphosphate + Uracil -> Diphosphate + UMP in the cytosol. Uracil phosphoribosyltransferase (EC 2.4.2.9), encoded by WP_018016984.1 or WP_018017603.1.
- ATP + UMP <-> ADP + UDP in the cytosol. UMP kinase (EC 2.7.4.4), encoded by WP_018017102.1 or WP_026157025.1.
- 2 ATP + H+ -> P1,P4-Bis(5'-adenosyl) tetraphosphate + Diphosphate in the cytosol. Ap4A synthetase (EC 2.7.7), encoded by WP_018018151.1.
- P1,P4-Bis(5'-adenosyl) tetraphosphate + H2O -> 2 ADP + 2 H+ in the cytosol. Ap4A hydrolase (EC 3.6.1.41), encoded by WP_083893900.1.
- ATP + H+ + H2O -> ITP + Ammonium in the cytosol. ATP amine hydrolysis (spontaneous) (EC 3.5.4.18), spontaneous (no gene).
- AMP + ITP <-> ADP + IDP in the cytosol. Adentylate kinase (ITP), encoded by WP_018017505.1.
- H2O + ITP -> H+ + IDP + Phosphate in the cytosol. Nucleoside-triphosphatase (ITP) (EC 3.6.1.5), encoded by WP_018017672.1.
- H2O + ITP -> H+ + IMP + Diphosphate in the cytosol. Nucleoside triphosphate pyrophosphorylase (itp) (EC 3.6.1.8), encoded by WP_018016513.1.
- Cytosine + H+ + H2O -> Ammonium + Uracil in the cytosol. Cytosine deaminase (EC 3.5.4.1), encoded by WP_018017301.1.
- ATP + CMP <-> ADP + CDP in the cytosol. Cytidylate kinase (CMP) (EC 2.7.4.25), encoded by WP_018017102.1.
- ATP + CDP <-> ADP + CTP in the cytosol. Nucleoside-diphosphate kinase (ATP:CDP) (EC 2.7.4.6), encoded by WP_018016581.1.
- CTP + H2O -> CDP + H+ + Phosphate in the cytosol. Nucleoside-triphosphatase (CTP) (EC 3.6.1.5), encoded by WP_018017672.1.
- CDP + Reduced thioredoxin -> DCDP + H2O + Oxidized thioredoxin in the cytosol. Ribonucleoside-diphosphate reductase (CDP) (EC 1.17.4.1), encoded by WP_018017120.1 or WP_018017213.1 or (WP_018016500.1 and WP_018016501.1) or (WP_018016500.1 and WP_018017188.1).
- ATP + DCMP <-> ADP + DCDP in the cytosol. Cytidylate kinase (dCMP) (EC 2.7.4.25), encoded by WP_018017102.1.
- ATP + DCDP <-> ADP + DCTP in the cytosol. Nucleoside-diphosphate kinase (ATP:dCDP) (EC 2.7.4.6), encoded by WP_018016581.1.
- DCTP + H+ + H2O -> DUTP + Ammonium in the cytosol. DCTP deaminase (EC 3.5.4.13), encoded by WP_026157224.1.
- DUTP + H2O -> DUMP + H+ + Diphosphate in the cytosol. DUTP diphosphatase (EC 3.6.1.23), encoded by WP_018016659.1 or WP_018016928.1.
- DUMP + 5,10-Methylenetetrahydrofolate -> 7,8-Dihydrofolate + DTMP in the cytosol. Thymidylate synthase (EC 2.1.1.45), encoded by WP_018016879.1 or WP_040356916.1.
- ATP + DTMP <-> ADP + DTDP in the cytosol. DTMP kinase (EC 2.7.4.9), encoded by WP_018017662.1.
- ATP + DTDP <-> ADP + DTTP in the cytosol. Nucleoside-diphosphate kinase (ATP:dTDP) (EC 2.7.4.6), encoded by WP_018016581.1.
- DTTP + H2O -> DTMP + H+ + Diphosphate in the cytosol. Nucleoside triphosphate pyrophosphorylase (dttp) (EC 3.6.1.19), encoded by WP_018016659.1.
- ATP + DUDP <-> ADP + DUTP in the cytosol. Nucleoside-diphosphate kinase (ATP:dUDP) (EC 2.7.4.6), encoded by WP_018016581.1.
- DCTP + H2O -> DCMP + H+ + Diphosphate in the cytosol. Nucleoside triphosphate pyrophosphorylase (dctp) (EC 3.6.1.65), encoded by WP_018016659.1 or WP_051059739.1.
- CTP + H2O -> CMP + H+ + Diphosphate in the cytosol. Nucleoside triphosphate pyrophosphorylase (ctp) (EC 3.6.1.8), encoded by WP_018016659.1 or WP_051059739.1.
- GTP + 2 H2O -> GMP + 2 H+ + 2 Phosphate in the cytosol. GTP diphosphohydrolase (EC 3.6.1.5), encoded by WP_018016955.1.
- ATP + GMP <-> ADP + GDP in the cytosol. Guanylate kinase (GMP:ATP) (EC 2.7.4.8), encoded by WP_018016991.1.
- GTP + H+ + H2O -> Ammonium + XTP in the cytosol. GTP amine hydrolysis (spontaneous), spontaneous (no gene).
- H2O + XTP -> H+ + Diphosphate + Xanthosine 5'-phosphate in the cytosol. Nucleoside triphosphate pyrophosphorylase (xtp) (EC 3.6.1.66), encoded by WP_018016513.1.
- Guanine + H+ + H2O -> Ammonium + Xanthine in the cytosol. Guanine deaminase (EC 3.5.4.3), encoded by WP_018016810.1.
- 5-Phospho-alpha-D-ribose 1-diphosphate + Xanthine -> Diphosphate + Xanthosine 5'-phosphate in the cytosol. Xanthine phosphoribosyltransferase (EC 2.4.2.8), no gene assigned.
- Hypoxanthine + 5-Phospho-alpha-D-ribose 1-diphosphate -> IMP + Diphosphate in the cytosol. Hypoxanthine phosphoribosyltransferase (Hypoxanthine) (EC 2.4.2.8), encoded by WP_018018161.1.
- ATP + GDP <-> ADP + GTP in the cytosol. Nucleoside-diphosphate kinase (ATP:GDP) (EC 2.7.4.6), encoded by WP_018016581.1.
- ATP + UDP <-> ADP + UTP in the cytosol. Nucleoside-diphosphate kinase (ATP:UDP) (EC 2.7.4.6), encoded by WP_018016581.1.
- H2O + UTP -> H+ + Diphosphate + UMP in the cytosol. Nucleoside triphosphate pyrophosphorylase (utp) (EC 3.6.1.8), encoded by WP_018016659.1.
- ATP + H+ + Nicotinate D-ribonucleotide <-> Deamino-NAD+ + Diphosphate in the cytosol. Nicotinate-nucleotide adenylyltransferase (EC 2.7.7.18), encoded by WP_018016590.1.
- GTP + H2O -> GDP + H+ + Phosphate in the cytosol. Nucleoside-triphosphatase (GTP) (EC 3.6.5.6), encoded by WP_018017672.1.
- GTP + H2O -> GMP + H+ + Diphosphate in the cytosol. Nucleoside triphosphate pyrophosphorylase (gtp) (EC 3.6.1.8), encoded by WP_018016659.1.
- ATP + H2O -> AMP + H+ + Diphosphate in the cytosol. Nucleoside triphosphate pyrophosphorylase (atp) (EC 3.6.1.8), encoded by WP_018016659.1.
- GTP + H2O -> Guanosine + Inorganic triphosphate in the cytosol. Nucleoside triphosphate tripolyhydrolase, encoded by WP_018016654.1.
- ATP + Guanosine -> ADP + GMP + H+ in the cytosol. Guanosine kinase (EC 2.7.1.73), no gene assigned.
- ADP + Reduced thioredoxin -> DADP + H2O + Oxidized thioredoxin in the cytosol. Ribonucleoside-diphosphate reductase (ADP) (EC 1.17.4.1), encoded by WP_018017120.1 or WP_018017213.1.
- ATP + DAMP <-> ADP + DADP in the cytosol. Deoxyadenylate kinase (EC 2.7.4.3), encoded by WP_083893908.1.
- ATP + DADP <-> ADP + DATP in the cytosol. Nucleoside-diphosphate kinase (ATP:dADP) (EC 2.7.4.6), encoded by WP_018016581.1.
- DATP + H2O -> DAMP + H+ + Diphosphate in the cytosol. Nucleoside triphosphate pyrophosphorylase (datp) (EC 3.6.1.19), encoded by WP_018016659.1.
- GDP + Reduced thioredoxin -> DGDP + H2O + Oxidized thioredoxin in the cytosol. Ribonucleoside-diphosphate reductase (GDP) (EC 1.17.4.1), encoded by WP_018017120.1 or WP_018017213.1 or (WP_018016500.1 and WP_018016501.1).
- ATP + DGMP <-> ADP + DGDP in the cytosol. Deoxyguanylate kinase (dGMP:ATP) (EC 2.7.4.8), encoded by WP_018016991.1.
- ATP + DGDP <-> ADP + DGTP in the cytosol. Nucleoside-diphosphate kinase (ATP:dGDP) (EC 2.7.4.6), encoded by WP_018016581.1.
- DGTP + H2O -> DGMP + H+ + Diphosphate in the cytosol. Nucleoside triphosphate pyrophosphorylase (dgtp) (EC 3.6.1.19), encoded by WP_018016659.1.
- DGTP + H2O -> Deoxyguanosine + Inorganic triphosphate in the cytosol. Nucleoside triphosphate tripolyhydrolase (EC 3.1.5.1), encoded by WP_018016654.1.
- Reduced thioredoxin + UDP -> DUDP + H2O + Oxidized thioredoxin in the cytosol. Ribonucleoside-diphosphate reductase (UDP) (EC 1.17.4.1), encoded by WP_018017120.1 or WP_018017213.1.

Genes: WP_018017505.1, WP_018017098.1, WP_018017366.1, WP_018016954.1, WP_018017268.1, WP_083893900.1, WP_018018151.1, WP_018017301.1, WP_018017102.1, WP_083893908.1, WP_026157224.1, WP_018016991.1, WP_018017662.1, WP_018016659.1, WP_018016928.1, WP_018016955.1, WP_018016810.1, WP_018018161.1, WP_018016581.1, WP_018016590.1, WP_018017672.1, WP_018016513.1, WP_051059739.1, WP_018016654.1, WP_018017120.1, WP_018017213.1, WP_018016500.1, WP_018016501.1, WP_018017188.1, WP_018016879.1, WP_040356916.1, WP_026157025.1, WP_018016984.1, WP_018017603.1

Subsystem: Nucleotide Salvage Pathway